RNA processing > RNA surveillance > exosome complex > associated co-factor activities > RNA degradation surveillance factor (SOP1)
Cardamine hirsuta, MapMan bin assignment (PLAZA 5.0)

Identifier: 16.4.1.2.4
Parent bin: RNA processing > RNA surveillance > exosome complex > associated co-factor activities

Genes assigned to this bin (2):
- CARHR070760
- CARHR021940
